Path2Models BMID000000142791: Benzoate degradation
Organism: Natrinema sp. (strain J7-2)
3 reactions and 8 genes.
The model assigns no subsystems; reactions are grouped by the KEGG pathway of their KEGG reaction, so a group may be only a fragment of its pathway. Arrows are two-way because the pipeline did not curate directions.

reaction | equation | compartment | EC | gene rule | PMID
MNXR341_i: Acetyl-CoA:acetyl-CoA C-acetyltransferase | CoA + acetoacetyl-CoA(4-) <-> 2 acetyl-CoA(4-) | intracellular | 2.3.1.16, 2.3.1.9 | NJ7G_0784 or NJ7G_2315 or NJ7G_3395 or NJ7G_3667 | -
MNXR5688_i: (S)-3-Hydroxybutanoyl-CoA:NADP+ oxidoreductase | H(+) + acetoacetyl-CoA(4-) + NADPH <-> (S)-3-hydroxybutanoyl-CoA(4-) + NADP(+) | intracellular | 1.1.1.157, 1.1.1.35 | NJ7G_0116 or NJ7G_1902 or NJ7G_2020 or NJ7G_3489 | -
MNXR1863_i: (S)-3-Hydroxybutanoyl-CoA hydro-lyase | H2O + crotonoyl-CoA(4-) <-> (S)-3-hydroxybutanoyl-CoA(4-) | intracellular | 4.2.1.-, 4.2.1.116, 4.2.1.17, 4.2.1.55 | NJ7G_2020 or NJ7G_3489 | -